A KEGG organism pathway
Organism: Myotis myotis (greater mouse-eared bat) (Eukaryotes > Animals > Mammals > Chiroptera)
The steps and any description are KEGG's general ones. This genome's genes are matched to them by orthology.

[Interactions and regulation (reference wiring, genes placed by orthology)]
Prostaglandin E2 activates PTGER2/PTGER4.
PTGER2/PTGER4 activates GNAS/118663143 [GNAS].
GNAS/118663143 [GNAS] activates ADCY1 group (ADCY1, ADCY2, ADCY3, ADCY4, ADCY5, ADCY6, ADCY7, ADCY8, ADCY9).
ADCY1 group activates 3',5'-Cyclic AMP.
3',5'-Cyclic AMP activates PRKACA/PRKACB.
PRKACA/PRKACB activates TRPV1 by phosphorylation.
PRKACA/PRKACB indirectly activates TRPV4.
PRKACA/PRKACB indirectly inhibits TRPM8.
Serotonin activates HTR2A/HTR2C/HTR2B.
HTR2A/HTR2C/HTR2B activates GNAQ.
GNAQ activates PLA2G4B group (PLA2G4B, PLA2G4E, PLA2G4F, PLA2G4D, PLA2G4A, PLA2G6) and PLCB2 group (PLCB2, PLCB1, PLCB4, PLCB3).
PLA2G4B group activates Arachidonate.
PLCB2 group activates D-myo-Inositol 1,4,5-trisphosphate and Diacylglycerol.
D-myo-Inositol 1,4,5-trisphosphate activates ITPR1/ITPR2/ITPR3.
Diacylglycerol activates PRKCE.
PRKCE activates PPP1CA group (PPP1CA, PPP1CB, PPP1CC, 118666814 [PPP1C]) and TRPV1.
PRKCE activates TRPA1 by phosphorylation.
PPP1CA group inhibits TRPM8 by dephosphorylation.
KNG1/118675748 [KNG]/118675750 [KNG] activates BDKRB1/BDKRB2.
BDKRB1/BDKRB2 activates GNAQ.
PLA2G4B group activates Arachidonate/(5Z,7E,9E,14Z,17Z)-Icosapentaenoate and Lysophospholipid.
Arachidonate/(5Z,7E,9E,14Z,17Z)-Icosapentaenoate inhibits TRPM8.
Lysophospholipid activates TRPM8.
5,6-EET/8,9-EET activates TRPV4.
F2RL1 activates GNAQ.
Diacylglycerol activates PRKCA group (PRKCA, PRKCB, PRKCG, PRKCD, PRKCE, PRKCH, PRKCQ).
PRKCA group activates TRPV4 by phosphorylation.
Histamine activates HRH1.
HRH1 activates GNAQ.
ATP activates P2RY2.
P2RY2 activates GNAQ.
Calcium cation activates PRKCE and TRPA1.
12(S)-HPETE activates TRPV1.
H+ activates TRPV1 and ASIC1 group (ASIC1, ASIC2, ASIC3, ASIC4, ASIC5).
Calcium cation activates TRPV1 and CALM3 group (CALM3, CALML4, CALML6, CALM1, CALM2, 118658241 [CALM], 118664770 [CALM], 118665751 [CALM], 118672571 [CALM], 118677428 [CALM]).
CALM3 group activates CAMK2D group (CAMK2D, CAMK2A, CAMK2B, CAMK2G).
CAMK2D group activates TRPV1 by phosphorylation.
Capsaicin activates TRPV1.
12(S)-HPETE/15(S)-HPETE/5(S)-HETE activates TRPV1.
Phorbol activates TRPV4.
IL1B activates IL1R1/IL1RAP.
IL1R1/IL1RAP indirectly activates MAP2K6/118662418 [MAP2K3].
MAP2K6/118662418 [MAP2K3] activates MAPK11 group (MAPK11, MAPK13, MAPK14, MAPK9, MAPK10, MAPK8, 118652068 [JNK]).
MAPK11 group indirectly activates TRPV1.
Resiniferatoxin activates TRPV1.
N-Arachidonyldopamine activates TRPV1.
Anandamide activates TRPV1.
Ethanol activates TRPV1.
IGF1 activates TRPV2/118659688 [TRPV2].
(-)-Menthol activates TRPM8.
Icilin activates TRPM8.
1,8-Cineole activates TRPM8.
Cinnamaldehyde activates TRPA1.
Allyl isothiocyanate activates TRPA1.
Allicin activates TRPA1.
NGF activates NTRK1.
NTRK1 activates PLCG1/PLCG2 and PIK3CB group (PIK3CB, PIK3CA, PIK3CD, PIK3R1, PIK3R2, 118675217 [PIK3R1_2_3]).
PIK3CB group activates PRKCD.
PRKCD activates SRC.
SRC activates TRPV1 by phosphorylation.
TRPV1 indirectly activates TRPV1.
PLCG1/PLCG2 activates Diacylglycerol and D-myo-Inositol 1,4,5-trisphosphate.
PRKCE activates TRPV1 by phosphorylation.
(+)-Camphor/(-)-Camphor activates TRPV3.
2-Aminoethyl diphenylborinate activates TRPV3.
Icilin activates TRPA1.

[Genes]
118672025: polyunsaturated fatty acid lipoxygenase ALOX12 [K00458; EC 1.13.11.31]
118672026: polyunsaturated fatty acid lipoxygenase ALOX12-like isoform X1 [K00458; EC 1.13.11.31]
118672027: polyunsaturated fatty acid lipoxygenase ALOX12-like [K00458; EC 1.13.11.31]
118672028: polyunsaturated fatty acid lipoxygenase ALOX12-like [K00458; EC 1.13.11.31]
PIK3CB (118668125): phosphatidylinositol 4,5-bisphosphate 3-kinase catalytic subunit beta isoform isoform X1 [K00922; EC 2.7.1.153]
PIK3CA (118675045): phosphatidylinositol 4,5-bisphosphate 3-kinase catalytic subunit alpha isoform isoform X1 [K00922; EC 2.7.1.153]
PIK3CD (118677590): phosphatidylinositol 4,5-bisphosphate 3-kinase catalytic subunit delta isoform isoform X1 [K00922; EC 2.7.1.153]
PLCG1 (118662889): 1-phosphatidylinositol 4,5-bisphosphate phosphodiesterase gamma-1 isoform X1 [K01116; EC 3.1.4.11]
CALM3 (118652797): calmodulin-3 [K02183]
CALML4 (118654466): calmodulin-like protein 4 isoform X1 [K02183]
CALML6 (118655601): calmodulin-like protein 6 [K02183]
118658241: neo-calmodulin-like [K02183]
CALM1 (118659208): calmodulin-1 [K02183]
118664770: calmodulin-like protein 5 [K02183]
118665751: calmodulin-alpha-like isoform X1 [K02183]
CALM2 (118669030): calmodulin-2 [K02183]
118672571: LOW QUALITY PROTEIN: calmodulin-like protein 3 [K02183]
118677428: calmodulin-like [K02183]
NGF (118673575): beta-nerve growth factor [K02582]
PIK3R1 (118656203): phosphatidylinositol 3-kinase regulatory subunit alpha isoform X1 [K02649]
PIK3R2 (118657573): phosphatidylinositol 3-kinase regulatory subunit beta isoform X1 [K02649]
118675217: phosphatidylinositol 3-kinase regulatory subunit gamma isoform X1 [K02649]
PRKCA (118671569): protein kinase C alpha type isoform X1 [K02677; EC 2.7.11.13]
NTRK1 (118673526): high affinity nerve growth factor receptor isoform X1 [K03176; EC 2.7.10.1]
118675748: LOW QUALITY PROTEIN: kininogen-1-like [K03898]
118675750: kininogen-2-like [K03898]
KNG1 (118676365): kininogen-1 [K03898]
BDKRB1 (118660407): B1 bradykinin receptor [K03915]
BDKRB2 (118660405): B2 bradykinin receptor [K03916]
HRH1 (118668064): histamine receptor H1 [K04149]
HTR2A (118651748): 5-hydroxytryptamine receptor 2 [K04157]
HTR2C (118654709): 5-hydroxytryptamine receptor 2 [K04157]
HTR2B (118662265): 5-hydroxytryptamine receptor 2 [K04157]
F2RL1 (118656193): coagulation factor II (thrombin) receptor-like 1 [K04234]
PTGER2 (118655337): prostaglandin E2 receptor EP2 subtype [K04259]
PTGER4 (118656159): prostaglandin E2 receptor EP4 subtype [K04261]
P2RY2 (118664675): P2Y purinoceptor 2 [K04269]
PRKACA (118652717): cAMP-dependent protein kinase catalytic subunit alpha [K04345; EC 2.7.11.11]
PRKACB (118675444): cAMP-dependent protein kinase catalytic subunit beta isoform X1 [K04345; EC 2.7.11.11]
IL1R1 (118679042): interleukin-1 receptor type 1 isoform X1 [K04386]
118662418: dual specificity mitogen-activated protein kinase kinase 3-like [K04432; EC 2.7.12.2]
MAP2K6 (118672023): dual specificity mitogen-activated protein kinase kinase 6 isoform X1 [K04433; EC 2.7.12.2]
118652068: mitogen-activated protein kinase 9-like [K04440; EC 2.7.11.24]
MAPK9 (118657754): mitogen-activated protein kinase 9 isoform X1 [K04440; EC 2.7.11.24]
MAPK10 (118670993): mitogen-activated protein kinase 10 isoform X1 [K04440; EC 2.7.11.24]
MAPK8 (118679322): mitogen-activated protein kinase 8 isoform X1 [K04440; EC 2.7.11.24]
MAPK11 (118657384): mitogen-activated protein kinase 11 isoform X1 [K04441; EC 2.7.11.24]
MAPK13 (118660246): mitogen-activated protein kinase 13 [K04441; EC 2.7.11.24]
MAPK14 (118660247): mitogen-activated protein kinase 14 isoform X1 [K04441; EC 2.7.11.24]
CAMK2D (118652970): calcium/calmodulin-dependent protein kinase type II subunit delta isoform X1 [K04515; EC 2.7.11.17]
CAMK2A (118658714): calcium/calmodulin-dependent protein kinase type II subunit alpha isoform X1 [K04515; EC 2.7.11.17]
CAMK2B (118665863): calcium/calmodulin-dependent protein kinase type II subunit beta isoform X1 [K04515; EC 2.7.11.17]
CAMK2G (118670159): calcium/calmodulin-dependent protein kinase type II subunit gamma isoform X1 [K04515; EC 2.7.11.17]
IL1B (118657544): interleukin-1 beta [K04519]
GNAS (118662565): guanine nucleotide-binding protein G(s) subunit alpha isoforms XLas isoform X1 [K04632]
118663143: neuroendocrine secretory protein 55-like [K04632]
GNAQ (118667437): guanine nucleotide-binding protein G(q) subunit alpha [K04634]
IL1RAP (118677195): interleukin-1 receptor accessory protein isoform X1 [K04723]
ASIC2 (118672312): acid-sensing ion channel 2 [K04828]
ASIC1 (118650123): acid-sensing ion channel 1 [K04829]
ASIC3 (118679422): acid-sensing ion channel 3 [K04830]
ASIC4 (118661347): acid-sensing ion channel 4 [K04831]
ASIC5 (118658985): acid-sensing ion channel 5 [K04832]
ITPR1 (118668410): inositol 1,4,5-trisphosphate receptor type 1 isoform X1 [K04958]
ITPR2 (118652119): inositol 1,4,5-trisphosphate receptor type 2 isoform X1 [K04959]
ITPR3 (118679657): inositol 1,4,5-trisphosphate receptor type 3 isoform X1 [K04960]
TRPV2 (118649399): transient receptor potential cation channel subfamily V member 2 [K04971]
118659688: transient receptor potential cation channel subfamily V member 2 [K04971]
TRPV3 (118672020): transient receptor potential cation channel subfamily V member 3 [K04972]
TRPV4 (118678394): transient receptor potential cation channel subfamily V member 4 [K04973]
TRPM8 (118662223): transient receptor potential cation channel subfamily M member 8 [K04983]
TRPA1 (118671002): transient receptor potential cation channel subfamily A member 1 [K04984]
TRPV1 (118671927): transient receptor potential cation channel subfamily V member 1 [K05222]
IGF1 (118651145): insulin-like growth factor I isoform X1 [K05459]
SRC (118662917): proto-oncogene tyrosine-protein kinase Src isoform X1 [K05704; EC 2.7.10.2]
PLCB2 (118649794): 1-phosphatidylinositol 4,5-bisphosphate phosphodiesterase beta-2 isoform X1 [K05858; EC 3.1.4.11]
PLCB1 (118663015): 1-phosphatidylinositol 4,5-bisphosphate phosphodiesterase beta-1 isoform X1 [K05858; EC 3.1.4.11]
PLCB4 (118663147): 1-phosphatidylinositol 4,5-bisphosphate phosphodiesterase beta-4 isoform X1 [K05858; EC 3.1.4.11]
PLCB3 (118665361): 1-phosphatidylinositol 4,5-bisphosphate phosphodiesterase beta-3 [K05858; EC 3.1.4.11]
PLCG2 (118674206): 1-phosphatidylinositol 4,5-bisphosphate phosphodiesterase gamma-2 isoform X1 [K05859; EC 3.1.4.11]
PRKCD (118667983): protein kinase C delta type isoform X1 [K06068; EC 2.7.11.13]
PPP1CA (118665223): serine/threonine-protein phosphatase PP1-alpha catalytic subunit [K06269; EC 3.1.3.16]
118666814: serine/threonine-protein phosphatase PP1-gamma catalytic subunit A-like [K06269; EC 3.1.3.16]
PPP1CB (118669147): serine/threonine-protein phosphatase PP1-beta catalytic subunit isoform X1 [K06269; EC 3.1.3.16]
PPP1CC (118678222): serine/threonine-protein phosphatase PP1-gamma catalytic subunit [K06269; EC 3.1.3.16]
118669861: cytochrome P450 2C44-like isoform X1 [K07413; EC 1.14.14.1]
118669862: cytochrome P450 2C44-like [K07413; EC 1.14.14.1]
118669933: cytochrome P450 2C21-like [K07413; EC 1.14.14.1]
118669936: cytochrome P450 2C18-like [K07413; EC 1.14.14.1]
118676695: cytochrome P450 2J2 isoform X1 [K07418; EC 1.14.14.1, 1.14.14.73, 1.14.14.74, 1.14.14.75]
118675984: cytochrome P450 4A11-like [K07425; EC 1.14.14.80]
118676913: cytochrome P450 4A11-like isoform X1 [K07425; EC 1.14.14.80]
ADCY1 (118665883): adenylate cyclase type 1 [K08041; EC 4.6.1.1]
ADCY2 (118656192): adenylate cyclase type 2 isoform X1 [K08042; EC 4.6.1.1]
ADCY3 (118669221): adenylate cyclase type 3 isoform X1 [K08043; EC 4.6.1.1]
ADCY4 (118678616): adenylate cyclase type 4 isoform X1 [K08044; EC 4.6.1.1]
ADCY5 (118676734): adenylate cyclase type 5 isoform X1 [K08045; EC 4.6.1.1]
ADCY6 (118650262): adenylate cyclase type 6 isoform X1 [K08046; EC 4.6.1.1]
ADCY7 (118674005): adenylate cyclase type 7 isoform X1 [K08047; EC 4.6.1.1]
ADCY8 (118670715): adenylate cyclase type 8 isoform X1 [K08048; EC 4.6.1.1]
ADCY9 (118656939): adenylate cyclase type 9 isoform X1 [K08049; EC 4.6.1.1]
PLA2G4B (118650182): cytosolic phospholipase A2 beta [K16342; EC 3.1.1.4]
PLA2G4E (118650204): cytosolic phospholipase A2 epsilon isoform X1 [K16342; EC 3.1.1.4]
PLA2G4F (118650220): cytosolic phospholipase A2 zeta isoform X1 [K16342; EC 3.1.1.4]
PLA2G4D (118664483): cytosolic phospholipase A2 delta [K16342; EC 3.1.1.4]
PLA2G4A (118673123): cytosolic phospholipase A2 isoform X1 [K16342; EC 3.1.1.4]
PLA2G6 (118651011): 85/88 kDa calcium-independent phospholipase A2 isoform X1 [K16343; EC 3.1.1.4]
PRKCE (118669039): protein kinase C epsilon type isoform X1 [K18050; EC 2.7.11.13]
PRKCH (118656224): protein kinase C eta type [K18051; EC 2.7.11.13]
PRKCQ (118672194): protein kinase C theta type isoform X1 [K18052; EC 2.7.11.13]
PRKCB (118655815): protein kinase C beta type isoform X1 [K19662; EC 2.7.11.13]
PRKCG (118660957): protein kinase C gamma type [K19663; EC 2.7.11.13]

This pathway is Inflammatory mediator regulation of TRP channels - Myotis myotis (greater mouse-eared bat).
KEGG pathway mmyo04750
Class: Organismal Systems > Sensory system
